A KEGG organism pathway
Organism: Balearica regulorum gibbericeps (East African grey crowned-crane) (Eukaryotes > Animals > Birds > other Neoaves)
Genes are placed on KEGG's reference pathway by orthology. The organism may not use every step.
Only part of this genome's gene assignments is listed here.

[Interactions and regulation (reference wiring, genes placed by orthology)]
- GNAS activates ADCY3 group (ADCY3, ADCY7, ADCY8, ADCY9).
- WNT2 group (WNT2, WNT3, WNT3A, WNT4, WNT5B, WNT6, WNT7A, WNT7B, WNT8A, WNT8B, WNT9A, WNT9B, WNT10A, WNT11, WNT16, 104639746 [WNT4], 104641184 [WNT11]) activates FZD2 group (FZD2, FZD3, FZD4, FZD5, FZD6, FZD7, FZD10) by phosphorylation.
- FZD2 group activates 104636483 [GNAQ] by phosphorylation.
- 104636483 [GNAQ] activates DVL1/DVL3 by phosphorylation.
- DVL1/DVL3 inhibits GSK3B.
- GSK3B inhibits CTNNB1 by phosphorylation.
- CTNNB1 activates TCF7L2/LEF1.
- TCF7L2/LEF1 induces expression of MITF.
- PRKACB activates the complex of CREBBP/EP300 + CREB1 group (CREB1, CREB3L1, CREB3L2, 104641996 [CREB3]) by phosphorylation.
- The complex of CREBBP/EP300 + CREB1 group induces expression of MITF.
- HRAS/KRAS/NRAS activates RAF1.
- RAF1 activates MAP2K1/MAP2K2 by phosphorylation.
- MAP2K1/MAP2K2 activates MAPK1 by phosphorylation.
- MAPK1 activates MITF by phosphorylation.
- MITF induces expression of TYR, TYRP1 and DCT.
- EDN1 activates EDNRB/104643156 [EDNRB].
- EDNRB/104643156 [EDNRB] activates GNAI3.
- GNAI3 activates PLCB4/PLCB2/PLCB1.
- PLCB4/PLCB2/PLCB1 is linked to CALML4 group (CALML4, CALM1, CALM2, 104641868 [CALM]) via Calcium cation.
- PLCB4/PLCB2/PLCB1 is linked to PRKCA via Diacylglycerol.
- CALML4 group activates CAMK2G/CAMK2A/CAMK2D.
- PRKCA acts indirectly on PRKACB.

[Genes]
- WNT2 (104636302): protein Wnt-2 [K00182]
- WNT3 (104640067): wingless-type MMTV integration site family, member 3 [K00312]
- WNT3A (104642654): wingless-type MMTV integration site family, member 3 [K00312]
- WNT4 (104630187): protein Wnt-4 [K00408]
- 104639746: wingless-type MMTV integration site family, member 4 [K00408]
- WNT5B (104638281): protein Wnt-5b [K00444]
- WNT6 (104634340): protein Wnt-6 [K00445]
- TYR (104632917): tyrosinase [K00505; EC 1.14.18.1]
- TYRP1 (104638821): tyrosinase-related protein 1 [K00506; EC 1.14.18.-]
- WNT7A (104639670): protein Wnt-7a [K00572]
- WNT7B (104640417): protein Wnt-7b [K00572]
- WNT8A (104640103): LOW QUALITY PROTEIN: protein Wnt-8a [K00714]
- WNT8B (104643026): protein Wnt-8b [K00714]
- WNT9A (104636524): protein Wnt-9a [K01064]
- WNT9B (104637768): protein Wnt-9b [K01064]
- WNT10A (104630962): protein Wnt-10a [K01357]
- WNT11 (104638910): protein Wnt-11 [K01384]
- 104641184: wingless-type MMTV integration site family, member 11 [K01384]
- WNT16 (104635211): protein Wnt-16 [K01558]
- DCT (104632045): LOW QUALITY PROTEIN: L-dopachrome tautomerase [K01827; EC 5.3.3.12]
- CTNNB1 (104636594): catenin beta-1 [K02105]
- CALML4 (104633175): calmodulin-like protein 4 [K02183]
- CALM1 (104633995): LOW QUALITY PROTEIN: calmodulin-A-like [K02183]
- CALM2 (104640168): calmodulin [K02183]
- 104641868: calmodulin, striated muscle [K02183]
- FZD2 (104631408): frizzled-2 [K02235]
- FZD3 (104638475): frizzled-3 [K02329]
- DVL1 (104638587): LOW QUALITY PROTEIN: segment polarity protein dishevelled homolog DVL-1 [K02353]
- DVL3 (104641202): segment polarity protein dishevelled [K02353]
- FZD4 (104631254): frizzled-4 [K02354]
- FZD5 (104642916): frizzled 5/8 [K02375]
- FZD6 (104632047): LOW QUALITY PROTEIN: frizzled-6 [K02376]
- FZD7 (104637779): frizzled 1/7 [K02432]
- PRKCA (104633825): protein kinase C alpha type [K02677; EC 2.7.11.13]
- HRAS (104631064): GTPase HRas [K02833]
- FZD10 (104637643): frizzled-10 [K02842]
- GSK3B (104632165): glycogen synthase kinase-3 beta [K03083; EC 2.7.11.26]
- EDNRB (104635029): endothelin B receptor [K04198]
- 104643156: endothelin B receptor-like [K04198]
- PRKACB (104633230): cAMP-dependent protein kinase catalytic subunit beta isoform X1 [K04345; EC 2.7.11.11]
- RAF1 (104632729): RAF proto-oncogene serine/threonine-protein kinase-like [K04366; EC 2.7.11.1]
- MAP2K1 (104639949): dual specificity mitogen-activated protein kinase kinase 1 [K04368; EC 2.7.12.2]
- MAP2K2 (104629471): dual specificity mitogen-activated protein kinase kinase 2 [K04369; EC 2.7.12.2]
- MAPK1 (104641266): LOW QUALITY PROTEIN: mitogen-activated protein kinase 1-like [K04371; EC 2.7.11.24]
- TCF7L2 (104643624): transcription factor 7-like 2 [K04491]
- LEF1 (104637927): lymphoid enhancer-binding factor 1 [K04492]
- CREBBP (104636291): CREB-binding protein [K04498; EC 2.3.1.48]
- EP300 (104640440): histone acetyltransferase p300 [K04498; EC 2.3.1.48]
- CAMK2G (104632809): calcium/calmodulin-dependent protein kinase type II subunit gamma-like [K04515; EC 2.7.11.17]
- CAMK2A (104637671): calcium/calmodulin-dependent protein kinase type II subunit alpha [K04515; EC 2.7.11.17]
- CAMK2D (104637949): calcium/calmodulin-dependent protein kinase type II subunit delta [K04515; EC 2.7.11.17]
- GNAI3 (104631905): guanine nucleotide-binding protein G(k) subunit alpha [K04630]
- GNAS (104633086): guanine nucleotide-binding protein G(s) subunit alpha [K04632]
- 104636483: guanine nucleotide-binding protein G(q) subunit alpha [K04634]
- KITLG (104639664): KIT ligand [K05461]
- PLCB4 (104629864): 1-phosphatidylinositol 4,5-bisphosphate phosphodiesterase beta-4 [K05858; EC 3.1.4.11]
- PLCB2 (104636633): 1-phosphatidylinositol 4,5-bisphosphate phosphodiesterase beta-2 [K05858; EC 3.1.4.11]
- PLCB1 (104639332): 1-phosphatidylinositol 4,5-bisphosphate phosphodiesterase beta-1 [K05858; EC 3.1.4.11]
- CREB1 (104630858): cyclic AMP-responsive element-binding protein 1 isoform X1 [K05870]
- KRAS (104634279): GTPase KRas isoform X1 [K07827]
- NRAS (104635027): GTPase NRas [K07828]
- ADCY3 (104640852): LOW QUALITY PROTEIN: adenylate cyclase type 3 [K08043; EC 4.6.1.1]
- ADCY7 (104638310): adenylate cyclase type 7 [K08047; EC 4.6.1.1]
- ADCY8 (104636567): adenylate cyclase type 8 [K08048; EC 4.6.1.1]
- ADCY9 (104643838): adenylate cyclase type 9 [K08049; EC 4.6.1.1]
- ASIP (104640619): agouti signaling protein [K08725]
- CREB3L1 (104635448): cyclic AMP-responsive element-binding protein 3 [K09048]
- 104641996: cyclic AMP-responsive element-binding protein 3 [K09048]
- CREB3L2 (104642505): cyclic AMP-responsive element-binding protein 3 [K09048]
- MITF (104631204): microphthalmia-associated transcription factor isoform X1 [K09455]
- EDN1 (104638449): endothelin-1 [K16366]

Name of this pathway: Melanogenesis - Balearica regulorum gibbericeps (East African grey crowned-crane)
KEGG pathway breg04916
Class: Organismal Systems > Endocrine system
